Organism: Anopheles darlingi. Proteins placed by automatic annotation (unreviewed entries).

Member: tRNA (guanine(46)-N(7))-methyltransferase (EC 2.1.1.33). Genes: ADAC001714 (W5JQU9)
  guanosine(46) in tRNA + S-adenosyl-L-methionine = N(7)-methylguanosine(46) in tRNA + S-adenosyl-L-homocysteine [RHEA:42708]
Other members. Genes: ADAC004071 (W5JIH5)

Pathway: N(7)-methylguanine-tRNA biosynthesis (trna modification) in Anopheles darlingi.
